Biosynthesis of various plant secondary metabolites - Streptomyces rutgersensis
KEGG pathway srug00999
Organism: Streptomyces rutgersensis (Prokaryotes > Bacteria > Actinomycetota > Streptomyces)
The steps and any description are KEGG's general ones. This genome's genes are matched to them by orthology.
Class: Metabolism > Biosynthesis of other secondary metabolites

Reactions
L-Methionine => S-Adenosyl-L-methionine. Orthophosphate + Diphosphate + S-Adenosyl-L-methionine <=> ATP + L-Methionine + H2O (R00177, EC 2.5.1.6). Catalysed by S-adenosylmethionine synthetase: F0345_03405.
cis-beta-D-Glucosyl-2-hydroxycinnamate => cis-2-Hydroxycinnamate. cis-beta-D-Glucosyl-2-hydroxycinnamate + H2O <=> cis-2-Hydroxycinnamate + D-Glucose (R04998, EC 3.2.1.21). Catalysed by beta-glucosidase: F0345_24880; beta-glucosidase: F0345_00940, F0345_02395, F0345_09055, F0345_18440.
